Trehalose biosynthesis in Aurantiacibacter zhengii

Class: Glycan biosynthesis. Proteins placed by automatic annotation (unreviewed entries).

Member: trehalose-phosphatase (EC 3.1.3.12). Genes: otsB (D2V07_13185, A0A418NQ87)
  alpha,alpha-trehalose 6-phosphate + H2O = alpha,alpha-trehalose + phosphate [RHEA:23420]
